Organism: Arabidopsis thaliana
Source: MapMan bin assignment (Mercator4 X4, Ensembl Plants 39)

Genes assigned to this bin (2):
- AUR2 (ataurora2)
- AUR3 (ataurora3)

MapMan bin: Protein modification > phosphorylation > Aurora kinase
Identifier: 18.8.8
Parent bin: Protein modification > phosphorylation
